# Cellular respiration > glycolysis > cytosolic glycolysis > phosphofructokinase activities

Organism: Miscanthus sinensis
Source: MapMan bin assignment (PLAZA 5.0)

Cellular respiration > glycolysis > cytosolic glycolysis > phosphofructokinase activities > ATP-dependent phosphofructokinase (11):
- Misin05G270600
- Misin06G258200
- Misin16G205600
- Misin16G078900
- Misin19G040600
- Misin17G086300
- Misin02G029100
- Misin18G044600
- Misin06G027600
- Misin17G208100
- Misin05G036600

Cellular respiration > glycolysis > cytosolic glycolysis > phosphofructokinase activities > pyrophosphate-dependent phosphofructokinase (11):
Misin03G134400 Misin04G155800 Misin07G329500 Misin07G466300 Misin08G261400 Misin08G278500 Misin13G083500 Misin18G110100 Misin18G130600 Misin19G122000 Misin19G137500

Identifier: 2.1.1.1
Parent bin: Cellular respiration > glycolysis > cytosolic glycolysis
Child terms with annotated genes: Cellular respiration > glycolysis > cytosolic glycolysis > phosphofructokinase activities > ATP-dependent phosphofructokinase (11); Cellular respiration > glycolysis > cytosolic glycolysis > phosphofructokinase activities > pyrophosphate-dependent phosphofructokinase (11)
